EMBL GEMs Paraburkholderia caryophylli Ballard 720: Inorganic Ion Transport and Metabolism
Organism: Paraburkholderia caryophylli Ballard 720
39 reactions and 35 genes.
The model file names no subsystems; reactions are grouped by the subsystem or pathway that their identifiers have in BiGG, VMH, KEGG or MetaCyc, so a group may be only a fragment of its pathway.

1. Arsenate reductase, EC 1.20.4.1
   Arsenate + 2 Reduced glutathione => Arsenite + Oxidized glutathione + H2O  (cytosol)
   Genes: arsC [WP_085229447_1]

2. Chloride transport out via proton antiport (2:1) (periplasm)
   H+ [cytosol] + 2 Chloride [periplasm] => 2 Chloride [cytosol] + H+ [periplasm]
   Genes: U0034_RS04400 [WP_085224477_1] or U0034_RS00285 [WP_085229241_1]

3. Cobalt (Co+2) ABC transporter (periplasm)
   ATP [cytosol] + Co2+ [cytosol] + H2O [cytosol] => ADP [cytosol] + H+ [cytosol] + Phosphate [cytosol] + Co2+ [periplasm]
   Genes: U0034_RS21840 [WP_085225451_1]

4. Cobalt (Co+2) transport out via proton antiport (periplasm)
   Co2+ [cytosol] + H+ [periplasm] => H+ [cytosol] + Co2+ [periplasm]
   Genes: WP_085229867.1

5. Cuprous Oxidase (Cu+1), EC 1.16.3
   4 Cu+ + 4 H+ + O2 => 4 Cu2+ + 2 H2O  (periplasm)
   Genes: U0034_RS12290 [WP_085227879_1] or WP_085229475.1

6. Copper transport in via permease (no H+)
   Cu2+ [periplasm] => Cu2+ [cytosol]

7. Copper (Cu+2) ABC transporter (periplasm), EC 3.6.3.4
   ATP [cytosol] + Cu2+ [cytosol] + H2O [cytosol] => ADP [cytosol] + H+ [cytosol] + Phosphate [cytosol] + Cu2+ [periplasm]
   Genes: WP_085227873.1

8. FMNH2-dependent monooxygenase, EC 1.14.14.5
   Reduced FMN + Isethionic acid + O2 => FMN + Glycolaldehyde + H+ + H2O + Sulfite  (cytosol)
   Genes: ssuD [WP_085227907_1]

9. FMNH2-dependent monooxygenase (methanesulfonate), EC 1.14.14.5
   Reduced FMN + Methanesulfonate + O2 => Formaldehyde + FMN + H+ + H2O + Sulfite  (cytosol)
   Genes: ssuD [WP_085227907_1]

10. FMNH2-dependent monooxygenase (ethanesulfonate)
   Ethanesulfonate + Reduced FMN + O2 => Acetaldehyde + FMN + H+ + H2O + Sulfite  (cytosol)
   Genes: ssuD [WP_085227907_1]

11. FMNH2-dependent monooxygenase (butanesulfonate), EC 1.14.14.5
   Butanesulfonate + Reduced FMN + O2 => Butanal + FMN + H+ + H2O + Sulfite  (cytosol)
   Genes: ssuD [WP_085227907_1]

12. FMNH2-dependent monooxygenase (sulfoacetate)
   Reduced FMN + O2 + Sulfoacetate => FMN + Glyoxylate + H+ + H2O + Sulfite  (cytosol)
   Genes: ssuD [WP_085227907_1]

13. Iron (II) transport via ABC system (periplasm)
   ATP [cytosol] + H2O [cytosol] + Fe2+ [periplasm] => ADP [cytosol] + Fe2+ [cytosol] + H+ [cytosol] + Phosphate [cytosol]
   Genes: U0034_RS13410 [WP_085228136_1]

14. Iron (II) transport in via proton symport (periplasm)
   Fe2+ [periplasm] + H+ [periplasm] => Fe2+ [cytosol] + H+ [cytosol]
   Genes: U0034_RS08475 [WP_085228682_1]

15. Fe-enterobactin transport via ABC system (periplasm), EC 3.6.3.34
   ATP [cytosol] + H2O [cytosol] + Fe-enterobactin [periplasm] => ADP [cytosol] + Fe-enterobactin [cytosol] + H+ [cytosol] + Phosphate [cytosol]

16. Fe-enterobactin reduction (Fe(III)-unloading)
   FADH2 + 2 Fe-enterobactin => 2 Enterochelin + FAD + 2 Fe2+ + 2 H+  (cytosol)

17. Glycosyl transferase
   Enterochelin + UDPglucose => H+ + UDP + Enterobactin monoglycosylated  (cytosol)

18. Glycosyl transferase
   UDPglucose + Enterobactin monoglycosylated => H+ + UDP + Salmochelin-S4  (cytosol)

19. Ferroxidase, EC 1.16.3.1
   4 Fe2+ + 4 H+ + O2 => 4 Fe3+ + 2 H2O  (periplasm)
   Genes: U0034_RS12290 [WP_085227879_1] or WP_085229475.1

20. Magnesium (Mg+2) ABC transporter (ubtake, periplasm), EC 3.6.3.2
   ATP [cytosol] + H2O [cytosol] + Magnesium [periplasm] => ADP [cytosol] + H+ [cytosol] + Magnesium [cytosol] + Phosphate [cytosol]
   Genes: WP_085228121.1 or U0034_RS26425 [WP_085228817_1]

21. Manganese (Mn+2) transport out via proton antiport (periplasm)
   Mn2+ [cytosol] + H+ [periplasm] => H+ [cytosol] + Mn2+ [periplasm]
   Genes: WP_085229867.1

22. Molybdate transport via ABC system (periplasm), EC 3.6.3.29
   ATP [cytosol] + H2O [cytosol] + Molybdate [periplasm] => ADP [cytosol] + H+ [cytosol] + Molybdate [cytosol] + Phosphate [cytosol]
   Genes: (U0034_RS27655 [WP_085227514_1] and modA [WP_085227515_1]) or (U0034_RS18990 [WP_085229130_1] and cysT [WP_085229131_1] and cysW [WP_085229132_1] and U0034_RS19005 [WP_085229133_1])

23. Sodium transport out via proton antiport (cytoplasm to periplasm)
   Sodium [cytosol] + H+ [periplasm] => H+ [cytosol] + Sodium [periplasm]
   Genes: U0034_RS04540 [WP_085224468_1] or WP_085228645.1 or U0034_RS23285 [WP_085229691_1]

24. Ammonia reversible transport (periplasm)
   Ammonium [periplasm] <=> Ammonium [cytosol]
   Genes: U0034_RS11880 [WP_085227805_1] (can also be spontaneous)

25. Nickle (Ni+2) transport out via proton antiport (periplasm)
   Nickel [cytosol] + H+ [periplasm] => H+ [cytosol] + Nickel [periplasm]
   Genes: WP_085229867.1

26. Nitrate transport in via nitrite antiport (periplasm)
   Nitrite [cytosol] + Nitrate [periplasm] => Nitrate [cytosol] + Nitrite [periplasm]
   Genes: U0034_RS11370 [WP_085227714_1]

27. NO transport (diffusion)
   Nitric oxide [periplasm] <=> Nitric oxide [cytosol]
   Genes: none (spontaneous)

28. O2 transport via diffusion (periplasm)
   O2 [periplasm] <=> O2 [cytosol]
   Genes: none (spontaneous)

29. Phosphate reversible transport via symport (periplasm)
   H+ [periplasm] + Phosphate [periplasm] <=> H+ [cytosol] + Phosphate [cytosol]
   Genes: U0034_RS24300 [WP_085229025_1] or U0034_RS19145 [WP_085229157_1]

30. Phosphate transport via ABC system (uptake, periplasm), EC 3.6.3.27
   ATP [cytosol] + H2O [cytosol] + Phosphate [periplasm] => ADP [cytosol] + H+ [cytosol] + 2 Phosphate [cytosol]
   Genes: pstS [WP_085224123_1] and pstC [WP_085224125_1] and pstA [WP_085224127_1] and pstB [WP_085224129_1]

31. Salmochelin S4 transport secretion periplasm
   H+ [periplasm] + Salmochelin-S4 [periplasm] => H+ [cytosol] + Salmochelin-S4 [extracellular space]

32. Sulfate transport via ABC system (periplasm), EC 3.6.3.25
   ATP [cytosol] + H2O [cytosol] + Sulfate [periplasm] => ADP [cytosol] + H+ [cytosol] + Phosphate [cytosol] + Sulfate [cytosol]
   Genes: U0034_RS18990 [WP_085229130_1] and cysT [WP_085229131_1] and cysW [WP_085229132_1] and U0034_RS19005 [WP_085229133_1]

33. Thiosulfate transport via ABC system (periplasm), EC 3.6.3.25
   ATP [cytosol] + H2O [cytosol] + Thiosulfate [periplasm] => ADP [cytosol] + H+ [cytosol] + Phosphate [cytosol] + Thiosulfate [cytosol]
   Genes: U0034_RS18990 [WP_085229130_1] and cysT [WP_085229131_1] and cysW [WP_085229132_1] and U0034_RS19005 [WP_085229133_1]

34. Zinc (Zn+2) transport out via proton antiport (periplasm)
   Zinc [cytosol] + H+ [periplasm] => H+ [cytosol] + Zinc [periplasm]
   Genes: WP_085229867.1

35. Cadmium (Cd+2) transport out via proton antiport (periplasm)
   Cadmium [cytosol] + H+ [periplasm] => H+ [cytosol] + Cadmium [periplasm]
   Genes: WP_085229867.1

36. Cadmium (+2) transport in via permease (no H+)
   Cadmium [periplasm] => Cadmium [cytosol]

37. Potassium ABC transporter (periplasm), EC 3.6.3.12
   ATP [cytosol] + H2O [cytosol] + Potassium [periplasm] => ADP [cytosol] + H+ [cytosol] + Potassium [cytosol] + Phosphate [cytosol]
   Genes: kdpA [WP_085229472_1] and kdpB [WP_085229473_1] and kdpC [WP_085229474_1]

38. Potassium transport out via proton antiport (periplasm)
   Potassium [cytosol] + H+ [periplasm] => H+ [cytosol] + Potassium [periplasm]
   Genes: U0034_RS04540 [WP_085224468_1] or U0034_RS12205 [WP_085228105_1] or U0034_RS23285 [WP_085229691_1]

39. Potassium transport in via proton symport (periplasm)
   H+ [periplasm] + Potassium [periplasm] => H+ [cytosol] + Potassium [cytosol]
   Genes: U0034_RS00090 [WP_085229212_1]